A KEGG organism pathway
Organism: Odocoileus virginianus (white-tailed deer) (Eukaryotes > Animals > Mammals > Artiodactyla)
The steps and any description are KEGG's general ones. This genome's genes are matched to them by orthology.

Genes
  POLD1 (110133133): DNA polymerase delta subunit 1 [K02327; EC 2.7.7.7]
  POLD2 (110143209): DNA polymerase delta subunit 2 [K02328]
  110134990: single-strand DNA-binding protein [K03111]
  SSBP1 (110138097): single-strand DNA-binding protein [K03111]
  POLD3 (110128854): DNA polymerase delta subunit 3 [K03504]
  POLD4 (110133667): DNA polymerase delta subunit 4 [K03505]
  PCNA (110131194): proliferating cell nuclear antigen [K04802]
  RPA1 (110147971): replication factor A1 [K07466]
  MLH1 (110142765): DNA mismatch repair protein MLH1 [K08734]
  MSH2 (110134414): DNA mismatch repair protein MSH2 [K08735]
  MSH3 (110126213): DNA mismatch repair protein MSH3 [K08736]
  MSH6 (110143917): DNA mismatch repair protein MSH6 [K08737]
  MLH3 (110146201): DNA mismatch repair protein MLH3 [K08739]
  RPA2 (110147568): replication factor A2 [K10739]
  RPA3 (110140513): replication factor A3 [K10740]
  RPA4 (110134732): replication factor A4 [K10741]
  EXO1 (110152111): exonuclease 1 [K10746; EC 3.1.-.-]
  LIG1 (110134088): DNA ligase 1 [K10747; EC 6.5.1.1, 6.5.1.6, 6.5.1.7]
  RFC1 (110152789): replication factor C subunit 1 [K10754]
  RFC2 (110139221): replication factor C subunit 2/4 [K10755]
  RFC4 (110152123): replication factor C subunit 2/4 [K10755]
  RFC3 (110124858): replication factor C subunit 3/5 [K10756]
  RFC5 (110127181): replication factor C subunit 3/5 [K10756]
  PMS2 (110141626): DNA mismatch repair protein PMS2 [K10858]

This pathway is Mismatch repair - Odocoileus virginianus (white-tailed deer).
KEGG pathway ovr03430
Class: Genetic Information Processing > Replication and repair
